EMBL GEMs Pediococcus claussenii ATCC BAA 344, a genome-scale metabolic model of Pediococcus claussenii ATCC BAA 344: subsystems with one or two reactions
The model file names no subsystems; reactions are grouped by the subsystem or pathway that their identifiers have in BiGG, VMH, KEGG or MetaCyc, so a group may be only a fragment of its pathway.

1. 1,3-propanediol dehydrogenase, EC 1.1.1.202
   H+ + Nicotinamide adenine dinucleotide - reduced + 3-Hydroxypropanal <=> Nicotinamide adenine dinucleotide + 1,3-Propanediol  (cytosol)
   Genes: WP_014215106.1
2. Inositol 2-dehydrogenase, EC 1.1.1.18
   Myo-Inositol + Nicotinamide adenine dinucleotide => H+ + Nicotinamide adenine dinucleotide - reduced + 2-Inosose  (cytosol)
   Genes: WP_014215065.1
Subsystem: Central Metabolism

1. 1,3-propanediol transporter via diffusion (extracellular to periplasm)
   1,3-Propanediol [extracellular space] <=> 1,3-Propanediol [periplasm]
2. 4-hydroxyphenylacetate transport via diffusion (extracellular to periplasm)
   4-Hydroxyphenylacetate [extracellular space] <=> 4-Hydroxyphenylacetate [periplasm]
   Genes: WP_014216193.1
Subsystem: Transport, Outer Membrane

1. 3-oxoadipyl-CoA thiolase, EC 2.3.1.174
   Coenzyme A + 3-Oxoadipyl-CoA => Acetyl-CoA + Succinyl-CoA  (cytosol)
   Genes: WP_014216018.1
Subsystem: Benzoate degradation

1. Acetolactate decarboxylase, EC 4.1.1.5
   (S)-2-Acetolactate + H+ => CO2 + R Acetoin  (cytosol)
   Genes: WP_014215778.1
Subsystem: Carbohydrate Metabolism

1. [acyl-carrier-protein] phosphodiesterase, EC 3.1.4.14
   Acyl carrier protein + H2O => Apoprotein + H+ + Pantetheine 4'-phosphate  (cytosol)
   Genes: WP_014214588.1
Subsystem: Vitamins & Cofactor Biosynthesis

1. Acylphosphatase (2), EC 3.6.1.7
   Acetyl phosphate + H2O => Acetate + H+ + Phosphate  (cytosol)
   Genes: WP_041534624.1
Subsystem: Pyruvate Met

1. Adenylate kinase (d form)
   DAMP + DATP <=> 2 DADP  (cytosol)
   Genes: WP_014215713.1
Subsystem: Nucleotides

1. AICART2, EC 6.3.4.23
   5-Amino-1-(5-Phospho-D-ribosyl)imidazole-4-carboxamide + ATP + Formate => ADP + 5-Formamido-1-(5-phospho-D-ribosyl)imidazole-4-carboxamide + Phosphate  (cytosol)
2. Nucleoside diphosphate kinase  ATPIDP, EC 2.7.4.6
   ATP + IDP => ADP + ITP  (cytosol)
   Genes: WP_041534655.1
Subsystem: Purine metabolism

1. Alcohol dehydrogenase Propanal, EC 1.1.1.202
   H+ + Nicotinamide adenine dinucleotide - reduced + Propanal <=> Nicotinamide adenine dinucleotide + 1-Propanol  (cytosol)
   Genes: WP_014215789.1
2. Methylmalonate-semialdehyde dehydrogenase (propanol), EC 1.2.1.87
   Coenzyme A + Nicotinamide adenine dinucleotide + Propanal <=> H+ + Nicotinamide adenine dinucleotide - reduced + Propanoyl-CoA  (cytosol)
   Genes: WP_014215790.1
Subsystem: 1 2 Propanediol Catabolism

1. S-adenosylmethione:2-demthylmenaquinone methyltransferase (menaquinone 8)
   2-Demethylmenaquinone 8 + S-Adenosyl-L-methionine + H+ => S-Adenosyl-L-homocysteine + Menaquinol 8  (cytosol)
Subsystem: Ubiquinone Biosynthesis

1. Benzoate CoA ligase, EC 6.2.1.25
   ATP + Coenzyme A + 4 H+ + Benzoate => AMP + Diphosphate + Benzoyl-CoA  (cytosol)
2. Benzoylsuccinyl-CoA thiolase
   Coenzyme A + 4 H+ + O-Succinylbenzoyl-CoA <=> Succinyl-CoA + Benzoyl-CoA  (cytosol)
Subsystem: Aromatic Compound degradation

1. Fatty acid biosynthesis (n-C10:0)
   Acetoacetyl-ACP + 11 H+ + 3 Malonyl-[acyl-carrier protein] + 8 Nicotinamide adenine dinucleotide phosphate - reduced => 3 Acyl carrier protein + 3 CO2 + Decanoyl-ACP (n-C10:0ACP) + 4 H2O + 8 Nicotinamide adenine dinucleotide phosphate  (cytosol)
Subsystem: Fatty acid synthesis

1. Carbamate kinase, EC 2.7.2.2
   ATP + CO2 + Ammonium <=> ADP + Carbamoyl phosphate + 2 H+  (cytosol)
   Genes: WP_014216116.1
Subsystem: Nitrogen metabolism

1. CHOLINE-SULFATASE-RXN, EC 3.1.6.6
   H2O + Choline sulfate => Choline + H+ + Sulfate  (cytosol)
Subsystem: Alternate Carbon and Nitrogen source, Amines and Polyamines Metabolism

1. Chorismate transport inout via proton symport
   H+ [extracellular space] + Chorismate [extracellular space] <=> Chorismate [cytosol] + H+ [cytosol]
2. 2-dehydro-3-deoxy-D-gluconate transport via proton symport, reversible
   2-Dehydro-3-deoxy-D-gluconate [extracellular space] + H+ [extracellular space] <=> 2-Dehydro-3-deoxy-D-gluconate [cytosol] + H+ [cytosol]
Subsystem: Secondary transporters

1. Menaquinol oxidase  71 protons
   2 H+ [cytosol] + 0.5 O2 [cytosol] + Menaquinol 7 [cytosol] => H2O [cytosol] + 2 H+ [extracellular space] + Menaquinone 7 [cytosol]
   Genes: WP_014214837.1 and WP_014214838.1
2. NADH dehydrogenase  Menaquinone 7  no proton
   H+ + Nicotinamide adenine dinucleotide - reduced + Menaquinone 7 => Nicotinamide adenine dinucleotide + Menaquinol 7  (cytosol)
   Genes: WP_014214832.1
Subsystem: Membrane bioenergetics

1. D amino acid oxidase, EC 1.4.3.3
   D-Alanine + H2O + O2 => Hydrogen peroxide + Ammonium + Pyruvate  (cytosol)
   Genes: WP_014215477.1
Subsystem: Other Amino Acid Metabolism

1. Dihydroneopterin aldolase
   Dihydroneopterin => Glycolaldehyde + 2 Amino 4 hydroxy 6 hydroxymethyl 7 8 dihydropteridine  (cytosol)
   Genes: WP_014215548.1 or WP_050899576.1
2. PABB, EC 2.6.1.85
   Chorismate + Ammonium => 4-amino-4-deoxychorismate + H2O  (cytosol)
Subsystem: Folate biosynthesis

1. 1,2-Dihydroxy-1,2-dihydrophenylacetyl-CoA Hydratase/Isomerase/Ketothiolase complex
   Coenzyme A + 2 H2O + 1,2-Dihydroxy-1,2-dihydrophenylacetyl-CoA => (3S)-3-Hydroxyadipyl-CoA + Acetyl-CoA + H+ + H2  (cytosol)
Subsystem: Phenylacetyl-CoA pathway

1. D Fructose 1 phosphate D glyceraldehyde 3 phosphate lyase, EC 4.1.2.13
   D-Fructose 1-phosphate <=> Dihydroxyacetone phosphate + D-Glyceraldehyde  (cytosol)
   Genes: WP_014215108.1
Subsystem: Fructose and mannose metabolism

1. Fumarase, EC 4.2.1.2
   Fumarate + H2O <=> L-Malate  (cytosol)
2. Malate dehydrogenase, EC 1.1.1.37
   L-Malate + Nicotinamide adenine dinucleotide <=> H+ + Nicotinamide adenine dinucleotide - reduced + Oxaloacetate  (cytosol)
   Genes: WP_014215998.1
Subsystem: Citric Acid Cycle

1. Galactose 1 phosphate uridylyltransferase, EC 2.7.7.64
   Alpha-D-Galactose 1-phosphate + H+ + UTP <=> Diphosphate + UDPgalactose  (cytosol)
   Genes: WP_014216070.1
2. Raffinose galactohydrolase, EC 3.2.1.22
   H2O + Raffinose => D-Galactose + Sucrose  (cytosol)
   Genes: WP_014216074.1
Subsystem: Galactose metabolism

1. Glutamine synthetase, EC 6.3.1.2
   ATP + L-Glutamate + Ammonium => ADP + L-Glutamine + H+ + Phosphate  (cytosol)
   Genes: WP_014215553.1
Subsystem: Glutamate metabolism

1. 4-aminobutyrate/glutamate antiport
   4-Aminobutanoate [cytosol] + L-Glutamate [extracellular space] <=> L-Glutamate [cytosol] + 4-Aminobutanoate [extracellular space]
   Genes: WP_014215630.1
Subsystem: Putative Transporters

1. Glutathione peridoxase, EC 1.11.1.9
   2 Reduced glutathione + Hydrogen peroxide => Oxidized glutathione + 2 H2O  (cytosol)
   Genes: WP_014215601.1
Subsystem: Glutathione metabolism

1. 2-hydroxyhepta-2,4-diene-1,7-dioate isomerase
   2-Hydroxyhepta-2-4-dienedioate <=> 2-Oxohept-3-ene-1,7-dioate  (cytosol)
   Genes: WP_014216239.1
2. 2-oxo-hept-3-ene-1,7-dioate hydratase, EC 4.2.1.-
   H2O + 2-Oxohept-3-ene-1,7-dioate => 2,4-Dihydroxyhept-2-enedioate  (cytosol)
Subsystem: Tyrosine metabolism

1. 5,10-methylenetetrahydrofolate reductase (Ferredoxin) Electron bifurcating
   H+ + 5,10-Methylenetetrahydrofolate + 2 Nicotinamide adenine dinucleotide - reduced + Ferredoxin (oxidized form 4:2) <=> 5-Methyltetrahydrofolate + 2 Nicotinamide adenine dinucleotide + Ferredoxin (reduced form 4:2)  (cytosol)
Subsystem: Wood Ljungadhl Pathway

1. Nicotinate-mononucleotide adenylyltransferase, EC 6.3.5.1
   ATP + Deamino-NAD+ + L-Glutamine + H2O => AMP + L-Glutamate + H+ + Nicotinamide adenine dinucleotide + Diphosphate  (cytosol)
   Genes: WP_014216186.1
Subsystem: NAD Metabolism

1. NAPRTase, EC 2.4.2.11
   H+ + Nicotinate + 5-Phospho-alpha-D-ribose 1-diphosphate => Nicotinate D-ribonucleotide + Diphosphate  (cytosol)
   Genes: WP_014214828.1
Subsystem: Nicotinate and nicotinamide metabolism

1. Nucleoside-triphosphatase (ATP), EC 3.6.4.9
   ATP + H2O => ADP + H+ + Phosphate  (cytosol)
   Genes: WP_014214794.1 or WP_014215439.1 or WP_014215512.1
2. ATP maintenance requirement, EC 3.6.1.15, 3.6.1.3, 3.6.1.5
   ATP + H2O => ADP + H+ + Phosphate  (cytosol)
   Genes: none (spontaneous)
Subsystem: Biomass and maintenance functions

1. Pyruvate carboxylase, EC 6.4.1.1
   ATP + Bicarbonate + Pyruvate => ADP + H+ + Oxaloacetate + Phosphate  (cytosol)
   Genes: WP_014214602.1 or WP_014214873.1
Subsystem: TCA cycle

1. Phenylacetyl-CoA oxygenase/reductase
   H2 + O2 + Phenylacetyl-CoA => 1,2-Dihydroxy-1,2-dihydrophenylacetyl-CoA  (cytosol)
Subsystem: Phenylalanine metabolism

1. Pyridoxal-5-phosphate synthase
   Glyceraldehyde 3-phosphate + L-Glutamine + Alpha-D-Ribose 5-phosphate => L-Glutamate + H+ + 3 H2O + Phosphate + Pyridoxal 5'-phosphate  (cytosol)
Subsystem: Amino Acid Metabolism

1. Phosphoribosylpyrophosphate synthetase, EC 2.7.6.1
   ATP + Alpha-D-Ribose 5-phosphate <=> AMP + H+ + 5-Phospho-alpha-D-ribose 1-diphosphate  (cytosol)
   Genes: WP_014214687.1
Subsystem: Histidine metabolism

1. Pyridoxal oxidase, EC 1.4.3.5
   2 Hydrogen peroxide + Pyridoxamine => 2 H2O + Ammonium + 0.5 O2 + Pyridoxal  (cytosol)
Subsystem: Pyridoxine Metabolism

1. Ribitol transport in via proton symporter
   H+ [extracellular space] + Ribitol [extracellular space] => H+ [cytosol] + Ribitol [cytosol]
2. Ribitol dehydrogenase, EC 1.1.1.56
   Nicotinamide adenine dinucleotide + Ribitol <=> H+ + Nicotinamide adenine dinucleotide - reduced + D-Ribulose  (cytosol)
   Genes: WP_041534526.1
Subsystem: Pentose and glucuronate interconversions

1. Sulfite reductase  NADPH2, EC 1.8.1.2
   4 H+ + 3 Nicotinamide adenine dinucleotide phosphate - reduced + Sulfite => 3 H2O + Hydrogen sulfide + 3 Nicotinamide adenine dinucleotide phosphate  (cytosol)
   Genes: WP_014215666.1
Subsystem: Phosphate and sulfur

1. Hydrogen peroxide reductase (thioredoxin), EC 1.11.1.16
   Hydrogen peroxide + Reduced thioredoxin => 2 H2O + Oxidized thioredoxin  (cytosol)
   Genes: WP_014215182.1 and WP_014215216.1
Subsystem: Cofactor and Prosthetic Group Metabolism

1. L-allo-Threonine Aldolase, EC 4.1.2.5
   L-Allo-threonine => Acetaldehyde + Glycine  (cytosol)
   Genes: WP_014215148.1
2. Threonine aldolase, EC 4.1.2.5
   L-Threonine => Acetaldehyde + Glycine  (cytosol)
   Genes: WP_014215148.1
Subsystem: Glycine, serine, alanine, and threonine metabolism

1. TMDSf, EC 2.1.1.45
   DUMP + Reduced FMN + 5,10-Methylenetetrahydrofolate => DTMP + FMN + 5,6,7,8-Tetrahydrofolate  (cytosol)
Subsystem: Nucleotide interconversion

1. Thiaminase, EC 3.5.99.2
   H2O + Thiamin => 4-Amino-5-hydroxymethyl-2-methylpyrimidine + 4-Methyl-5-(2-hydroxyethyl)-thiazole + H+  (cytosol)
   Genes: WP_014215967.1
Subsystem: Thiamine metabolism

1. Tryptophan transaminase, EC 2.6.1.27
   2-Oxoglutarate + L-Tryptophan <=> L-Glutamate + Indolepyruvate  (cytosol)
   Genes: WP_014215995.1
Subsystem: Tryptophan metabolism

1. UDP-N-acetyl-D-glucosamine 2-epimerase (Hydrolysis), EC 5.1.3.7
   H2O + UDP-N-acetyl-D-glucosamine => N-Acetyl-D-mannosamine + H+ + UDP  (cytosol)
   Genes: WP_014215667.1
Subsystem: Aminosugar metabolism